TRNA-queuosine biosynthesis in Shewanella baltica OS155

Class: tRNA modification. Proteins placed by automatic annotation (unreviewed entries).

Member: preQ1 synthase (EC 1.7.1.13). Genes: queF (Sbal_1431, A3D2I6)
  7-aminomethyl-7-carbaguanine + 2 NADP(+) = 7-cyano-7-carbaguanine + 2 NADPH + 3 H(+) [RHEA:13409]
Member: epoxyqueuosine reductase (EC 1.17.99.6). Genes: queG (Sbal_0669, A3D0D5)
  epoxyqueuosine(34) in tRNA + AH2 = queuosine(34) in tRNA + A + H2O [RHEA:32159]
